Sulfur metabolism in Peptostreptococcus sp. MV1 (metagenomic species pangenome msp_1063c)
Subsystem of Gut microbiome atlas model msp_1063c, a genome-scale metabolic model of Peptostreptococcus sp. MV1 (metagenomic species pangenome msp_1063c). It holds 4 reactions.
The model file names no subsystems; reactions are grouped by the subsystem or pathway that their identifiers have in BiGG, VMH, KEGG or MetaCyc, so a group may be only a fragment of its pathway.

1. 3'-Phospho-5'-adenylyl sulfate 3'(2')-phosphohydrolase, EC 3.1.3.7
   H2O + 3-phosphoadenylylsulfate => Phosphate + H+ + APS  (cytosol)

2. Sulfur:oxygen oxidoreductase, EC 1.13.11.18
   H2O + O2 + S => H+ + Sulfite  (cytosol)

3. Sulfite:oxygen oxidoreductase, EC 1.8.3.1
   H2O + O2 + Sulfite => H2O2 + Sulfate + H+  (cytosol)

4. thiosulfate:cyanide sulfurtranserase, EC 2.8.1.1
   Sulfite + Thiocyanate => HCN + H2S2O3  (cytosol)